Sucrose metabolism in Zingiber officinale

Class: Glycan biosynthesis. Proteins placed by automatic annotation (unreviewed entries).

Other members. Genes: ZIOFF_075572 (A0A8J5BT51), ZIOFF_074733 (A0A8J5C2W4), ZIOFF_014640 (A0A8J5HEY2), ZIOFF_010713 (A0A8J5HJJ8), ZIOFF_021583 (A0A8J5LH25), ZIOFF_004486 (A0A8J5M3R1), ZIOFF_008949 (A0A8J5M6B1)
